Pathway: Valine, leucine and isoleucine biosynthesis - Echinicola vietnamensis
KEGG pathway evi00290
Organism: Echinicola vietnamensis (Prokaryotes > Bacteria > Bacteroidota > Echinicola)
Genes are placed on KEGG's reference pathway by orthology. The organism may not use every step.
Class: Metabolism > Amino acid metabolism

Valine/isoleucine biosynthesis, pyruvate => valine / 2-oxobutanoate => isoleucine (module M00019, complete in this genome)
Step 1: Pyruvate => (S)-2-Acetolactate. (S)-2-Acetolactate + CO2 <=> 2 Pyruvate (R00226, EC 2.2.1.6). Catalysed by acetolactate synthase I/II/III large subunit: Echvi_2056; acetolactate synthase I/III small subunit: Echvi_2057.
Step 2: (S)-2-Acetolactate <=> 3-Hydroxy-3-methyl-2-oxobutanoic acid (R05071, EC 1.1.1.86). Catalysed by ketol-acid reductoisomerase: Echvi_2058.
Step 3: 3-Hydroxy-3-methyl-2-oxobutanoic acid <=> (R)-2,3-Dihydroxy-3-methylbutanoate. (R)-2,3-Dihydroxy-3-methylbutanoate + NADP+ <=> 3-Hydroxy-3-methyl-2-oxobutanoic acid + NADPH + H+ (R04440, EC 1.1.1.86). Catalysed by ketol-acid reductoisomerase: Echvi_2058.
* Alternative to steps 2-3: (S)-2-Acetolactate => (R)-2,3-Dihydroxy-3-methylbutanoate. (R)-2,3-Dihydroxy-3-methylbutanoate + NADP+ <=> (S)-2-Acetolactate + NADPH + H+ (R04439, EC 1.1.1.86). Catalysed by ketol-acid reductoisomerase: Echvi_2058.
Step 4: (R)-2,3-Dihydroxy-3-methylbutanoate => 3-Methyl-2-oxobutanoic acid. (R)-2,3-Dihydroxy-3-methylbutanoate <=> 3-Methyl-2-oxobutanoic acid + H2O (R04441, EC 4.2.1.9). Catalysed by dihydroxy-acid dehydratase: Echvi_2055.
Step 5: 3-Methyl-2-oxobutanoic acid => L-Valine. L-Valine + 2-Oxoglutarate <=> 3-Methyl-2-oxobutanoic acid + L-Glutamate (R01214, EC 2.6.1.42). Catalysed by branched-chain amino acid aminotransferase: Echvi_0009, Echvi_1626, Echvi_2202.
Step 6: New starting compound: 2-Oxobutanoate => (S)-2-Aceto-2-hydroxybutanoate. Pyruvate + 2-Oxobutanoate <=> (S)-2-Aceto-2-hydroxybutanoate + CO2 (R08648, EC 2.2.1.6). Catalysed by acetolactate synthase I/II/III large subunit: Echvi_2056; acetolactate synthase I/III small subunit: Echvi_2057.
Step 7: (S)-2-Aceto-2-hydroxybutanoate <=> (R)-3-Hydroxy-3-methyl-2-oxopentanoate (R05069, EC 1.1.1.86). Catalysed by ketol-acid reductoisomerase: Echvi_2058.
Step 8: (R)-3-Hydroxy-3-methyl-2-oxopentanoate <=> (R)-2,3-Dihydroxy-3-methylpentanoate. (R)-2,3-Dihydroxy-3-methylpentanoate + NADP+ <=> (R)-3-Hydroxy-3-methyl-2-oxopentanoate + NADPH + H+ (R05068, EC 1.1.1.86). Catalysed by ketol-acid reductoisomerase: Echvi_2058.
Step 9: (R)-2,3-Dihydroxy-3-methylpentanoate => (S)-3-Methyl-2-oxopentanoic acid. (R)-2,3-Dihydroxy-3-methylpentanoate <=> (S)-3-Methyl-2-oxopentanoic acid + H2O (R05070, EC 4.2.1.9). Catalysed by dihydroxy-acid dehydratase: Echvi_2055.
Step 10: (S)-3-Methyl-2-oxopentanoic acid => L-Isoleucine. L-Isoleucine + 2-Oxoglutarate <=> (S)-3-Methyl-2-oxopentanoic acid + L-Glutamate (R02199, EC 2.6.1.42). Catalysed by branched-chain amino acid aminotransferase: Echvi_0009, Echvi_1626, Echvi_2202.

Isoleucine biosynthesis, pyruvate => 2-oxobutanoate (module M00535, complete in this genome)
Step 1: Pyruvate => (R)-2-Methylmalate. Acetyl-CoA + Pyruvate + H2O <=> (R)-2-Methylmalate + CoA (R07399, EC 2.3.3.21). Catalysed by (R)-citramalate synthase: Echvi_2061.
Step 2: (R)-2-Methylmalate => 2-Methylmaleate. (R)-2-Methylmalate <=> 2-Methylmaleate + H2O (R03896, EC 4.2.1.35). Catalysed by 3-isopropylmalate/(R)-2-methylmalate dehydratase large subunit: Echvi_2059; 3-isopropylmalate/(R)-2-methylmalate dehydratase small subunit: Echvi_2060.
Step 3: 2-Methylmaleate => D-erythro-3-Methylmalate. 2-Methylmaleate + H2O <=> D-erythro-3-Methylmalate (R03898, EC 4.2.1.35). Catalysed by 3-isopropylmalate/(R)-2-methylmalate dehydratase large subunit: Echvi_2059; 3-isopropylmalate/(R)-2-methylmalate dehydratase small subunit: Echvi_2060.
Step 4: D-erythro-3-Methylmalate => 2-Oxobutanoate. 2-Oxobutanoate + CO2 + NADH + H+ <=> D-erythro-3-Methylmalate + NAD+ (R00994, EC 1.1.1.85). Catalysed by 3-isopropylmalate dehydrogenase: Echvi_2062.

Leucine biosynthesis, 2-oxoisovalerate => 2-oxoisocaproate (module M00432, complete in this genome)
Step 1: 3-Methyl-2-oxobutanoic acid + Acetyl-CoA => alpha-Isopropylmalate. alpha-Isopropylmalate + CoA <=> Acetyl-CoA + 3-Methyl-2-oxobutanoic acid + H2O (R01213, EC 2.3.3.13). Catalysed by 2-isopropylmalate synthase: Echvi_3833.
Step 2: alpha-Isopropylmalate <=> (2R,3S)-3-Isopropylmalate. alpha-Isopropylmalate <=> 2-Isopropylmaleate + H2O (R03968, EC 4.2.1.33). Catalysed by 3-isopropylmalate/(R)-2-methylmalate dehydratase large subunit: Echvi_2059; 3-isopropylmalate/(R)-2-methylmalate dehydratase small subunit: Echvi_2060. Then: (2R,3S)-3-Isopropylmalate <=> 2-Isopropylmaleate + H2O (R04001, EC 4.2.1.33). Catalysed by 3-isopropylmalate/(R)-2-methylmalate dehydratase large subunit: Echvi_2059; 3-isopropylmalate/(R)-2-methylmalate dehydratase small subunit: Echvi_2060.
Step 3: (2R,3S)-3-Isopropylmalate => 4-Methyl-2-oxopentanoate. (2R,3S)-3-Isopropylmalate + NAD+ <=> (2S)-2-Isopropyl-3-oxosuccinate + NADH + H+ (R04426, EC 1.1.1.85). Catalysed by 3-isopropylmalate dehydrogenase: Echvi_2062. Then: 4-Methyl-2-oxopentanoate + CO2 <=> (2S)-2-Isopropyl-3-oxosuccinate (R01652). Non-enzymatic.

Further reactions
* L-Threonine => 2-Oxobutanoate. L-Threonine <=> 2-Oxobutanoate + Ammonia (R00996, EC 4.3.1.19). Catalysed by threonine dehydratase: Echvi_3354.
* 3-Methyl-2-oxobutanoic acid <=> L-Valine. L-Valine + Pyruvate <=> 3-Methyl-2-oxobutanoic acid + L-Alanine (R01215, EC 2.6.1.66). Catalysed by alanine-synthesizing transaminase: Echvi_0032.
* 3-Methyl-2-oxobutanoic acid => L-Valine. L-Valine + H2O + NAD+ <=> 3-Methyl-2-oxobutanoic acid + Ammonia + NADH + H+ (R01434, EC 1.4.1.9). Catalysed by leucine dehydrogenase: Echvi_1756.
* (S)-3-Methyl-2-oxopentanoic acid => L-Isoleucine. L-Isoleucine + NAD+ + H2O <=> (S)-3-Methyl-2-oxopentanoic acid + Ammonia + NADH + H+ (R02196, EC 1.4.1.9). Catalysed by leucine dehydrogenase: Echvi_1756.
* L-Leucine <=> 4-Methyl-2-oxopentanoate. L-Leucine + H2O + NAD+ <=> 4-Methyl-2-oxopentanoate + Ammonia + NADH + H+ (R01088, EC 1.4.1.9). Catalysed by leucine dehydrogenase: Echvi_1756.
* L-Leucine <=> 4-Methyl-2-oxopentanoate. L-Leucine + 2-Oxoglutarate <=> 4-Methyl-2-oxopentanoate + L-Glutamate (R01090, EC 2.6.1.42). Catalysed by branched-chain amino acid aminotransferase: Echvi_0009, Echvi_1626, Echvi_2202.

Other genes on the map
* Echvi_1189: threonine dehydratase

Modules complete in this genome
* Valine/isoleucine biosynthesis, pyruvate => valine / 2-oxobutanoate => isoleucine (M00019)
* Isoleucine biosynthesis, pyruvate => 2-oxobutanoate (M00535)
* Isoleucine biosynthesis, threonine => 2-oxobutanoate => isoleucine (M00570)
* Leucine biosynthesis, 2-oxoisovalerate => 2-oxoisocaproate (M00432)
